# Prrx1
Organism: Mus musculus (translated from human by orthology)
Evidence: text mining, prediction, high-throughput screens or automatic expansion of pathway diagrams; not curated as such by hand
Identifier: P63013
Protein name: Paired mesoderm homeobox protein 1

Text-mined or predicted regulation:
- Myc (Myc proto-oncogene protein) induces transcription of Prrx1 [ExTRI; PMID 22053792]
- Tp53 (Cellular tumor antigen p53) induces transcription of Prrx1 [ExTRI; PMID 12869633]
- Transcription factors without a cited paper, each regulates transcription of Prrx1: Bcl11a, Ep300, Nanog, Pou5f1, Tcf12 [ENCODE-distal]; Cebpa, Ctcf, E2f1, Egr1, Gata2, Gata3, Mitf [PAZAR, DoRothEA confidence D]; Ctbp2, Suz12 [ENCODE-proximal]; Pou2f1 [RegNetwork, TRED, DoRothEA confidence D]